Solute transport > channels > MIP family
Chlamydomonas reinhardtii, MapMan bin assignment (PLAZA 5.0)

Identifier: 24.3.1
Parent bin: Solute transport > channels
Child terms with annotated genes: Solute transport > channels > MIP family > small basic intrinsic protein (SIP) (1)

Solute transport > channels > MIP family > small basic intrinsic protein (SIP) (1):
- CHLRE_01g038800v5 (uncharacterized protein)
